# Phenylalanine, tyrosine and tryptophan biosynthesis - Thauera sp. GDN1
KEGG pathway thag00400
Organism: Thauera sp. GDN1 (Prokaryotes > Bacteria > Betaproteobacteria > Thauera)
Derived from the reference map by orthology, which does not show that the pathway is active here.
Only part of this genome's gene assignments is listed here.
Class: Metabolism > Amino acid metabolism

## Shikimate pathway, phosphoenolpyruvate + erythrose-4P => chorismate (module M00022, complete in this genome)
Step 1: Phosphoenolpyruvate + D-Erythrose 4-phosphate => 2-Dehydro-3-deoxy-D-arabino-heptonate 7-phosphate. Phosphoenolpyruvate + D-Erythrose 4-phosphate + H2O <=> 2-Dehydro-3-deoxy-D-arabino-heptonate 7-phosphate + Orthophosphate (R01826, EC 2.5.1.54). Catalysed by 3-deoxy-7-phosphoheptulonate synthase: aroG (CKCBHOJB_01164), aroF (CKCBHOJB_01916).
Step 2: 2-Dehydro-3-deoxy-D-arabino-heptonate 7-phosphate => 3-Dehydroquinate. 2-Dehydro-3-deoxy-D-arabino-heptonate 7-phosphate <=> 3-Dehydroquinate + Orthophosphate (R03083, EC 4.2.3.4). Catalysed by 3-dehydroquinate synthase: aroB (CKCBHOJB_03092).
Step 3: 3-Dehydroquinate <=> 3-Dehydroshikimate. 3-Dehydroquinate <=> 3-Dehydroshikimate + H2O (R03084, EC 4.2.1.10). Catalysed by 3-dehydroquinate dehydratase II: aroQ (CKCBHOJB_03088).
Step 4: 3-Dehydroshikimate <=> Shikimate. Shikimate + NADP+ <=> 3-Dehydroshikimate + NADPH + H+ (R02413, EC 1.1.1.25). Catalysed by shikimate dehydrogenase: aroE (CKCBHOJB_00519).
Step 5: Shikimate => Shikimate 3-phosphate. ATP + Shikimate <=> ADP + Shikimate 3-phosphate (R02412, EC 2.7.1.71). Catalysed by shikimate kinase: aroK (CKCBHOJB_03093).
Step 6: Shikimate 3-phosphate <=> 5-O-(1-Carboxyvinyl)-3-phosphoshikimate. Phosphoenolpyruvate + Shikimate 3-phosphate <=> Orthophosphate + 5-O-(1-Carboxyvinyl)-3-phosphoshikimate (R03460, EC 2.5.1.19). Catalysed by 3-phosphoshikimate 1-carboxyvinyltransferase: aroA (CKCBHOJB_01309).
Step 7: 5-O-(1-Carboxyvinyl)-3-phosphoshikimate => Chorismate. 5-O-(1-Carboxyvinyl)-3-phosphoshikimate <=> Chorismate + Orthophosphate (R01714, EC 4.2.3.5). Catalysed by chorismate synthase: aroC (CKCBHOJB_01276).

## Tryptophan biosynthesis, chorismate => tryptophan (module M00023, complete in this genome)
Step 1: Chorismate => Anthranilate. Chorismate + Ammonia <=> Anthranilate + Pyruvate + H2O (R00985, EC 4.1.3.27). Catalysed by anthranilate synthase component I: trpE (CKCBHOJB_00652); anthranilate synthase component II: trpG (CKCBHOJB_00653). Alternatively: Chorismate + L-Glutamine <=> Anthranilate + Pyruvate + L-Glutamate (R00986, EC 4.1.3.27). Catalysed by anthranilate synthase component I: trpE; anthranilate synthase component II: trpG.
Step 2: Anthranilate <=> N-(5-Phospho-D-ribosyl)anthranilate. N-(5-Phospho-D-ribosyl)anthranilate + Diphosphate <=> Anthranilate + 5-Phospho-alpha-D-ribose 1-diphosphate (R01073, EC 2.4.2.18). Catalysed by anthranilate phosphoribosyltransferase: trpD (CKCBHOJB_00654).
Step 3: N-(5-Phospho-D-ribosyl)anthranilate <=> 1-(2-Carboxyphenylamino)-1-deoxy-D-ribulose 5-phosphate (R03509, EC 5.3.1.24). Catalysed by phosphoribosylanthranilate isomerase: trpF (CKCBHOJB_01287).
Step 4: 1-(2-Carboxyphenylamino)-1-deoxy-D-ribulose 5-phosphate <=> Indoleglycerol phosphate. 1-(2-Carboxyphenylamino)-1-deoxy-D-ribulose 5-phosphate <=> Indoleglycerol phosphate + CO2 + H2O (R03508, EC 4.1.1.48). Catalysed by indole-3-glycerol phosphate synthase: trpC (CKCBHOJB_00655).
Step 5: Indoleglycerol phosphate <=> L-Tryptophan. L-Serine + Indoleglycerol phosphate <=> L-Tryptophan + D-Glyceraldehyde 3-phosphate + H2O (R02722, EC 4.2.1.20). Catalysed by tryptophan synthase alpha chain: trpA (CKCBHOJB_01289); tryptophan synthase beta chain: trpB_2 (CKCBHOJB_01288); tryptophan synthase beta chain: trpB_1 (CKCBHOJB_00548).

## Phenylalanine biosynthesis, chorismate => phenylpyruvate => phenylalanine (module M00024, complete in this genome)
Step 1: Chorismate <=> Prephenate (R01715, EC 5.4.99.5). Catalysed by chorismate mutase / prephenate dehydratase: pheA (CKCBHOJB_01306).
Step 2: Prephenate => Phenylpyruvate. Prephenate <=> Phenylpyruvate + H2O + CO2 (R01373, EC 4.2.1.51). Catalysed by chorismate mutase / prephenate dehydratase: pheA.
Step 3: Phenylpyruvate <=> L-Phenylalanine. L-Phenylalanine + 2-Oxoglutarate <=> Phenylpyruvate + L-Glutamate (R00694, EC 2.6.1.57, 2.6.1.9). Catalysed by histidinol-phosphate aminotransferase: hisC_1 (CKCBHOJB_00630), hisC_2 (CKCBHOJB_01307); aromatic-amino-acid transaminase: tyrB (CKCBHOJB_01840).

## Tyrosine biosynthesis, chorismate => HPP => tyrosine (module M00025, complete in this genome)
Step 1: Chorismate <=> Prephenate. Reaction R01715 (pheA), as in step 1 of module M00024.
Step 2: Prephenate <=> 3-(4-Hydroxyphenyl)pyruvate. Prephenate + NAD+ <=> 3-(4-Hydroxyphenyl)pyruvate + CO2 + NADH + H+ (R01728, EC 1.3.1.12). Catalysed by prephenate dehydrogenase: tyrC (CKCBHOJB_01308).
Step 3: 3-(4-Hydroxyphenyl)pyruvate <=> L-Tyrosine. L-Tyrosine + 2-Oxoglutarate <=> 3-(4-Hydroxyphenyl)pyruvate + L-Glutamate (R00734, EC 2.6.1.57, 2.6.1.9). Catalysed by histidinol-phosphate aminotransferase: hisC_1, hisC_2; aromatic-amino-acid transaminase: tyrB.

## Further reactions
- Prephenate => L-Arogenate. Oxaloacetate + L-Arogenate <=> L-Aspartate + Prephenate (R01731, EC 2.6.1.57). Catalysed by aromatic-amino-acid transaminase: tyrB.
- L-Arogenate => L-Phenylalanine. L-Arogenate <=> L-Phenylalanine + H2O + CO2 (R00691, EC 4.2.1.51). Catalysed by chorismate mutase / prephenate dehydratase: pheA.
- Indoleglycerol phosphate <=> Indole. Indoleglycerol phosphate <=> Indole + D-Glyceraldehyde 3-phosphate (R02340, EC 4.2.1.20). Catalysed by tryptophan synthase alpha chain: trpA; tryptophan synthase beta chain: trpB_2; tryptophan synthase beta chain: trpB_1.
- Indole => L-Tryptophan. L-Serine + Indole <=> L-Tryptophan + H2O (R00674, EC 4.2.1.20). Catalysed by tryptophan synthase alpha chain: trpA; tryptophan synthase beta chain: trpB_2; tryptophan synthase beta chain: trpB_1.

## Modules complete in this genome
- Shikimate pathway, phosphoenolpyruvate + erythrose-4P => chorismate (M00022)
- Tryptophan biosynthesis, chorismate => tryptophan (M00023)
- Phenylalanine biosynthesis, chorismate => phenylpyruvate => phenylalanine (M00024)
- Tyrosine biosynthesis, chorismate => HPP => tyrosine (M00025)
